Sst
Organism: Mus musculus (translated from human by orthology)
Evidence: text mining, prediction, high-throughput screens or automatic expansion of pathway diagrams; not curated as such by hand
Identifier: P60041
Protein name: Somatostatin

Text-mined or predicted regulation:
Pdx1 (Pancreas/duodenum homeobox protein 1) induces transcription of Sst [ExTRI; PMID 10751390, 10847584, 14550306, 22669743, 25009500, 7505393, 7575438, 7907546, 8770920, 9453241, 9933599]
Isl1 (Insulin gene enhancer protein ISL-1) induces transcription of Sst [ExTRI; PMID 12716747, 1352885, 14664703, 17355210]
Neurog3 (Neurogenin-3) induces transcription of Sst [ExTRI, GEREDB; PMID 15047618, 16809427, 16896938, 17355210]
Pax6 (Paired box protein Pax-6) induces transcription of Sst [ExTRI; PMID 10319322, 19223471, 9224716]
Neurod1 (Neurogenic differentiation factor 1) represses transcription of Sst [ExTRI, GEREDB; PMID 15906379, 17355210]
Nkx2-2 induces transcription of Sst [ExTRI; PMID 17355210, 21856296]
Alx3 (Homeobox protein aristaless-like 3) induces transcription of Sst [ExTRI; PMID 15226305]
Arx (Homeobox protein ARX) induces transcription of Sst [ExTRI; PMID 21856296]
Cebpa (CCAAT/enhancer-binding protein alpha) induces transcription of Sst [GEREDB; PMID 7799950]
Cebpb (CCAAT/enhancer-binding protein beta) induces transcription of Sst [ExTRI; PMID 7799950]
Cebpg (CCAAT/enhancer-binding protein gamma) induces transcription of Sst [ExTRI; PMID 7799950]
Ewsr1 induces transcription of Sst [ExTRI; PMID 10766345]
Irf9 induces transcription of Sst [ExTRI; PMID 15047618]
Jun (Transcription factor Jun) induces transcription of Sst [ExTRI; PMID 1974651]
Lbx1 (Transcription factor LBX1) induces transcription of Sst [GEREDB; PMID 18634777]
Pitx1 (Pituitary homeobox 1) induces transcription of Sst [ExTRI; PMID 11250922]
Ptf1a (Pancreas transcription factor 1 subunit alpha) induces transcription of Sst [GEREDB; PMID 16896938]
Sall3 induces transcription of Sst [ExTRI; PMID 23738017]
Transcription factors without a cited paper, each regulates transcription of Sst: Ctcf, E2f1, Esr1, Foxa1, Prdm14, Stat1, Tfap2c [PAZAR, DoRothEA confidence D]; Rad21 [ENCODE-proximal]